# Grap
Organism: Mus musculus (translated from human by orthology)
Identifier: Q9CX99
Protein name: GRB2-related adapter protein

Regulation collected from pathway and interaction resources:
Vav1 (Proto-oncogene vav) activates Grap [ACSN, SIGNOR; PMID 7809090, 10077632, 10646608, 10679059, 10714681, 10849438, 10898494, 11080163, 11526404, 11698448, 11754814, 11994416, 12094222, 12165654, 12186560, 12616499, 12626562, 12740575, 12885870, 12917349, 14764585, 15169881, 16887996, 19909365, 20189481, 22513334, 22786724, 22952938, 23331499, 25355530, 25539813, 26192618, 26552706, 8189062, 8226994, 9438848]
Abl1 (Tyrosine-protein kinase ABL1) activates Grap [InnateDB, SIGNOR, SignaLink3; PMID 8647802, 23399893, 23331499, 7926767]
Shc1 (SHC-transforming protein 1) activates Grap [HPRD, NetPath, SIGNOR, SPIKE, SignaLink3, Wang; PMID 8995379, 23331499, 8585965]
Axl (Tyrosine-protein kinase receptor UFO) activates Grap [SignaLink3; PMID 23331499, 9178760]
Egfr (Epidermal growth factor receptor) activates Grap [SignaLink3; PMID 23331499, 8647802]
Epha2 (Ephrin type-A receptor 2) activates Grap [SignaLink3; PMID 12400011, 23331499]
Erbb2 (Receptor tyrosine-protein kinase erbB-2) activates Grap [SignaLink3; PMID 23331499, 9710588]
Fgfr2 activates Grap [SignaLink3; PMID 19735729, 23331499]
Frs2 (Fibroblast growth factor receptor substrate 2) activates Grap [SIGNOR, SignaLink3; PMID 11997436, 23331499]
Irs1 activates Grap [SignaLink3; PMID 11897402, 23331499]
Irs4 (Insulin receptor substrate 4) activates Grap [SignaLink3; PMID 10594015, 23331499]
Kit (Mast/stem cell growth factor receptor Kit) acts on Grap [CancerCellMap, Cui2007, HPRD, InnateDB, NetPath, PhosphoPoint, SPIKE, Wang; PMID 8647802, 16713569]
Met activates Grap [SIGNOR, SignaLink3; PMID 8662889, 23331499]
Ntrk1 (High affinity nerve growth factor receptor) activates Grap [SignaLink3; PMID 11733534, 23331499]
Pdgfrb (Platelet-derived growth factor receptor beta) activates Grap [SignaLink3; PMID 23331499, 7935391]
Ret (Proto-oncogene tyrosine-protein kinase receptor Ret) activates Grap [SignaLink3; PMID 23331499, 8183561]
Tek activates Grap [SignaLink3; PMID 23331499, 7478529]
Fyn (Tyrosine-protein kinase Fyn) acts on Grap [HPRD, NetPath, PhosphoPoint; PMID 8995379]
Lck (Proto-oncogene tyrosine-protein kinase LCK) acts on Grap [HPRD, NetPath, PhosphoPoint; PMID 8995379]
E2f1 (Transcription factor E2F1) induces transcription of Grap [HTRI, HTRIdb, DoRothEA confidence D; PMID 12629508]
Binding partners, no direction known: Epor [HPRD, InnateDB, SPIKE; PMID 8647802, 16713569]; Faslg [HPRD, SPIKE; PMID 11741599, 16713569]; Inpp5d [SPIKE, Wang; PMID 15456754]; Inppl1 [SPIKE, Wang; PMID 15456754]; Khdrbs1 [HPRD, NetPath; PMID 8995379]; Lat [HINT, HPRD, NetPath, SPIKE; PMID 12186560, 8995379, 9489702, 16713569]; Trim21 [HuRI, IntAct; PMID 25416956, 32296183]